Organism: Aquilegia oxysepala
Source: MapMan bin assignment (PLAZA 5.0)

Genes assigned to this bin (1):
- Aqoxy2G01750

MapMan bin: Cell cycle organisation > DNA replication > telomere replication > telomere integrity maintenance complex > component CTC1
Identifier: 13.2.5.2.3
Parent bin: Cell cycle organisation > DNA replication > telomere replication > telomere integrity maintenance complex
